Siroheme biosynthesis in Aspergillus minisclerotigenes

Class: Porphyrin-containing compound metabolism. Proteins placed by automatic annotation (unreviewed entries).

Sub-pathway: precorrin-2 from uroporphyrinogen III
Step 1 of 1: uroporphyrinogen-III C-methyltransferase (EC 2.1.1.107); precorrin-2 dehydrogenase (EC 1.3.1.76). Genes: BDV30DRAFT_204344 (A0A5N6JG17)
  uroporphyrinogen III + 2 S-adenosyl-L-methionine = precorrin-2 + 2 S-adenosyl-L-homocysteine + H(+) [RHEA:32459]
  precorrin-2 + NAD(+) = sirohydrochlorin + NADH + 2 H(+) [RHEA:15613]

Sub-pathway: sirohydrochlorin from precorrin-2
Step 1 of 1: precorrin-2 dehydrogenase (EC 1.3.1.76). Genes: BDV30DRAFT_215105 (A0A5N6IXA5)
  precorrin-2 + NAD(+) = sirohydrochlorin + NADH + 2 H(+) [RHEA:15613]
